Protoheme biosynthesis in Pollutimonas bauzanensis

Class: Porphyrin-containing compound metabolism. Proteins placed by automatic annotation (unreviewed entries).

Sub-pathway: protoheme from protoporphyrin-IX
Step 1 of 1: protoporphyrin ferrochelatase (EC 4.98.1.1); coproporphyrin ferrochelatase (EC 4.99.1.9). Genes: hemH (SAMN04488135_11110, A0A1M5YWC5)
  heme b + 2 H(+) = protoporphyrin IX + Fe(2+) [RHEA:22584]
  Fe-coproporphyrin III + 2 H(+) = coproporphyrin III + Fe(2+) [RHEA:49572]

Not placed at a step:
Other members. Genes: SAMN04488135_101206 (A0A1M5MF39)
